Biotin metabolism - Porphyrobacter sp. LM 6
KEGG pathway porl00780
Organism: Porphyrobacter sp. LM 6 (Prokaryotes > Bacteria > Alphaproteobacteria > Porphyrobacter)
Derived from the reference map by orthology, which does not show that the pathway is active here.
Class: Metabolism > Metabolism of cofactors and vitamins

Biotin (vitamin H or vitamin B7) is the essential cofactor of biotin-dependent carboxylases, such as pyruvate carboxylase and acetyl-CoA carboxylase. Mammals cannot synthesize biotin, while in bacteria, fungi, and plants it is synthesized from pimelate thioester through different pathways. In E. coli and many organisms, pimelate thioester is derived from malonyl-ACP. The pathway starts with the methylation to malonyl-ACP methyl ester, followed by the fatty acid chain elongation cycle to form pimeloyl-ACP methyl ester, which is then demethylated to form pimeloyl-ACP. Pimeloyl-ACP is converted to biotin through the final four steps in the biotin bicyclic ring assembly, which are conserved among biotin-producing organisms. In B. subtilis, biotin is derived from pimeloyl-ACP formed by oxidative cleavage of long-chain acyl-ACPs. Some bacteria synthesize biotin from pimeloyl-CoA derived from pimelate. Biotin is covalently attached to biotin-dependent carboxylase by biotin protein ligase, also known as holocarboxylase synthase in mammals, to form an active holocarboxylase. After degradation of the biotinylated carboxylase into biocytin, it is further degraded by biotinidase to release free biotin, which is recycled in holocarboxylase synthesis. Biotin is catabolized by beta-oxidation of the valeric acid side chain or oxidation of sulfur in the heterocyclic ring.

## Pimeloyl-ACP biosynthesis, BioC-BioH pathway, malonyl-ACP => pimeloyl-ACP (module M00572, partly present)
1. Malonyl-[acyl-carrier protein] => Malonyl-[acp] methyl ester. Reaction R09543. No gene is listed for this step.
2. Malonyl-[acp] methyl ester => 3-Ketoglutaryl-[acp] methyl ester. Malonyl-[acp] methyl ester + Malonyl-[acyl-carrier protein] <=> 3-Ketoglutaryl-[acp] methyl ester + CO2 + Acyl-carrier protein (R10115, EC 2.3.1.179). Catalysed by 3-oxoacyl-[acyl-carrier-protein] synthase II: BG023_111624.
3. 3-Ketoglutaryl-[acp] methyl ester => 3-Hydroxyglutaryl-[acp] methyl ester. 3-Ketoglutaryl-[acp] methyl ester + NADPH + H+ <=> 3-Hydroxyglutaryl-[acp] methyl ester + NADP+ (R10116, EC 1.1.1.100). Catalysed by 3-oxoacyl-[acyl-carrier protein] reductase: BG023_111340, BG023_112117, BG023_112141, BG023_112155, BG023_112655, BG023_11864.
4. 3-Hydroxyglutaryl-[acp] methyl ester => Enoylglutaryl-[acp] methyl ester. 3-Hydroxyglutaryl-[acp] methyl ester <=> Enoylglutaryl-[acp] methyl ester + H2O (R10117, EC 4.2.1.59). Catalysed by 3-hydroxyacyl-[acyl-carrier-protein] dehydratase: BG023_111592.
5. Enoylglutaryl-[acp] methyl ester => Glutaryl-[acp] methyl ester. Enoylglutaryl-[acp] methyl ester + NADPH + H+ <=> Glutaryl-[acp] methyl ester + NADP+ (R10118, EC 1.3.1.10). Catalysed by enoyl-[acyl-carrier protein] reductase I: BG023_11497.
6. Glutaryl-[acp] methyl ester => 3-Ketopimeloyl-[acp] methyl ester. Glutaryl-[acp] methyl ester + Malonyl-[acyl-carrier protein] <=> 3-Ketopimeloyl-[acp] methyl ester + CO2 + Acyl-carrier protein (R10119, EC 2.3.1.179). Catalysed by 3-oxoacyl-[acyl-carrier-protein] synthase II: BG023_111624.
7. 3-Ketopimeloyl-[acp] methyl ester => 3-Hydroxypimeloyl-[acp] methyl ester. 3-Ketopimeloyl-[acp] methyl ester + NADPH + H+ <=> 3-Hydroxypimeloyl-[acp] methyl ester + NADP+ (R10120, EC 1.1.1.100). Catalysed by 3-oxoacyl-[acyl-carrier protein] reductase: BG023_111340, BG023_112117, BG023_112141, BG023_112155, BG023_112655, BG023_11864.
8. 3-Hydroxypimeloyl-[acp] methyl ester => Enoylpimeloyl-[acp] methyl ester. 3-Hydroxypimeloyl-[acp] methyl ester <=> Enoylpimeloyl-[acp] methyl ester + H2O (R10121, EC 4.2.1.59). Catalysed by 3-hydroxyacyl-[acyl-carrier-protein] dehydratase: BG023_111592.
9. Enoylpimeloyl-[acp] methyl ester => Pimeloyl-[acyl-carrier protein] methyl ester. Enoylpimeloyl-[acp] methyl ester + NADPH + H+ <=> Pimeloyl-[acyl-carrier protein] methyl ester + NADP+ (R10122, EC 1.3.1.10). Catalysed by enoyl-[acyl-carrier protein] reductase I: BG023_11497.
10. Pimeloyl-[acyl-carrier protein] methyl ester => Pimeloyl-[acyl-carrier protein]. Reaction R09725. No gene is listed for this step.

## Further reactions
  Pimeloyl-[acyl-carrier protein] => 8-Amino-7-oxononanoate. Pimeloyl-[acyl-carrier protein] + L-Alanine <=> 8-Amino-7-oxononanoate + Acyl-carrier protein + CO2 (R10124, EC 2.3.1.47). Catalysed by 8-amino-7-oxononanoate synthase: BG023_11172.
  Pimeloyl-CoA => 8-Amino-7-oxononanoate. Pimeloyl-CoA + L-Alanine <=> 8-Amino-7-oxononanoate + CoA + CO2 (R03210, EC 2.3.1.47). Catalysed by 8-amino-7-oxononanoate synthase: BG023_11172.
  Biotin => Biotinyl-5'-AMP. ATP + Biotin <=> Diphosphate + Biotinyl-5'-AMP (R01074, EC 6.3.4.15). Catalysed by BirA family transcriptional regulator, biotin operon repressor / biotin---[acetyl-CoA-carboxylase] ligase: BG023_112016.
  Biotinyl-5'-AMP => Holo-[carboxylase]. Biotinyl-5'-AMP + Apo-[carboxylase] <=> AMP + Holo-[carboxylase] (R05145, EC 6.3.4.15). Catalysed by BirA family transcriptional regulator, biotin operon repressor / biotin---[acetyl-CoA-carboxylase] ligase: BG023_112016.

## Compounds on the reference map, across all species
L-Lysine; Urea; Biotin; 7,8-Diaminononanoate; Pimeloyl-CoA; 8-Amino-7-oxononanoate; Malonyl-[acyl-carrier protein]; Biotinyl-CoA; Dethiobiotin; Pimelate; Biocytin; Biotinyl-5'-AMP; Holo-[carboxylase]; Malonyl-[acp] methyl ester; Pimeloyl-[acyl-carrier protein]; Pimeloyl-[acyl-carrier protein] methyl ester; 3-Ketoglutaryl-[acp] methyl ester; 3-Hydroxyglutaryl-[acp] methyl ester; Enoylglutaryl-[acp] methyl ester; Glutaryl-[acp] methyl ester; 3-Ketopimeloyl-[acp] methyl ester; 3-Hydroxypimeloyl-[acp] methyl ester; Enoylpimeloyl-[acp] methyl ester; Bisnorbiotin; Tetranorbiotin; Biotin sulfoxide; Biotin sulfone; Long-chain acyl-[acyl-carrier protein]; 8-Amino-7-(carboxyamino)nonanoate

## Related pathways
  Fatty acid biosynthesis; Lysine degradation
